CDP-diacylglycerol biosynthesis in Legionella pneumophila subsp. pneumophila str. Philadelphia 1

Class: Phospholipid metabolism. Proteins placed by automatic annotation (unreviewed entries).

Sub-pathway: CDP-diacylglycerol from sn-glycerol 3-phosphate
Step 3 of 3: phosphatidate cytidylyltransferase (EC 2.7.7.41). Genes: cdsA (lpg0504, Q5ZY68)
  a 1,2-diacyl-sn-glycero-3-phosphate + CTP + H(+) = a CDP-1,2-diacyl-sn-glycerol + diphosphate [RHEA:16229]
